Pathway: Viral life cycle - HIV-1 - Patiria miniata (bat star)
KEGG pathway pmin03250
Organism: Patiria miniata (bat star) (Eukaryotes > Animals > other Deuterostomes > Echinoderms)
Projected from a reference pathway through KEGG orthologs, so not all of it need apply to this organism.
Only part of this genome's gene assignments is listed here.
Class: Genetic Information Processing > Information processing in viruses

[Genes]
119719840: histone acetyltransferase [K06062; EC 2.3.1.48]
smarcb1 (119726217): SWI/SNF-related matrix-associated actin-dependent regulator of chromatin subfamily B member 1 [K11648]
xpo1 (119740396): exportin-1 [K14290]
119739130: deoxynucleoside triphosphate triphosphohydrolase SAMHD1 [K22544; EC 3.1.5.-]
